L-histidine degradation into L-glutamate in Aureococcus anophagefferens

Class: Amino-acid degradation. Proteins placed by automatic annotation (unreviewed entries).

Sub-pathway: N-formimidoyl-L-glutamate from L-histidine
Step 1 of 3: histidine ammonia-lyase (EC 4.3.1.3). Genes: HAL1 (AURANDRAFT_22572, F0Y2S4)
  L-histidine = trans-urocanate + NH4(+) [RHEA:21232]
Step 3 of 3: imidazolonepropionase (EC 3.5.2.7). Genes: IDP (AURANDRAFT_22056, F0Y2S7)
  4-imidazolone-5-propanoate + H2O = N-formimidoyl-L-glutamate [RHEA:23660]

Not placed at a step:
Other members. Genes: AURANDRAFT_71046 (F0Y2S5)
